EMBL GEMs Gelidibacter mesophilus DSM 14095: Lysine biosynthesis
Organism: Gelidibacter mesophilus DSM 14095
4 reactions and 3 genes.
The model file names no subsystems; reactions are grouped by the subsystem or pathway that their identifiers have in BiGG, VMH, KEGG or MetaCyc, so a group may be only a fragment of its pathway.

reaction | equation | compartment | EC | gene rule | PMID
Dihydrodipicolinate reductase (NADH) reversible | 2,3-Dihydrodipicolinate + H+ + NADH <-> NAD+ + 2,3,4,5-Tetrahydrodipicolinate | cytosol | 1.3.1.26 | WP_027125525.1 | -
L-2,3,4,5-tetrahydrodipicolinate N2-acetyltransferase | Acetyl-CoA + H2O + 2,3,4,5-Tetrahydrodipicolinate -> CoA + N-Acetyl-L-2-amino-6-oxopimelate | cytosol | 2.3.1.89 | WP_027124307.1 | -
E N-acetyl-L,L-diaminopimelate aminotransferase | L-Glutamate + N-Acetyl-L-2-amino-6-oxopimelate <-> 2-Oxoglutarate + N6-Acetyl-LL-2,6-diaminoheptanedioate | cytosol | 2.6.1.- | WP_027127704.1 | -
N-acetyl-L,L-diaminopimelate deacetylase | H2O + N6-Acetyl-LL-2,6-diaminoheptanedioate <-> LL-2,6-Diaminoheptanedioate + Acetate | cytosol | 3.5.1.47 | - | -

Genes: WP_027127704.1, WP_027125525.1, WP_027124307.1